# Folate biosynthesis - Mizuhopecten yessoensis (Yesso scallop)
KEGG pathway myi00790
Organism: Mizuhopecten yessoensis (Yesso scallop) (Eukaryotes > Animals > other Protostomes > Mollusks)
Derived from the reference map by orthology, which does not show that the pathway is active here.
Class: Metabolism > Metabolism of cofactors and vitamins

Tetrahydrobiopterin biosynthesis, GTP => BH4 (module M00842, complete in this genome)
1) GTP => Formamidopyrimidine nucleoside triphosphate. GTP + H2O <=> Formamidopyrimidine nucleoside triphosphate (R00428, EC 3.5.4.16). Catalysed by GTP cyclohydrolase IA: 110442568.
2) Formamidopyrimidine nucleoside triphosphate => 2,5-Diaminopyrimidine nucleoside triphosphate. Formamidopyrimidine nucleoside triphosphate + H2O <=> 2,5-Diaminopyrimidine nucleoside triphosphate + Formate (R05046, EC 3.5.4.16). Catalysed by GTP cyclohydrolase IA: 110442568.
3) 2,5-Diaminopyrimidine nucleoside triphosphate <=> 2,5-Diamino-6-(5'-triphosphoryl-3',4'-trihydroxy-2'-oxopentyl)-amino-4-oxopyrimidine (R05048, EC 3.5.4.16). Catalysed by GTP cyclohydrolase IA: 110442568.
4) 2,5-Diamino-6-(5'-triphosphoryl-3',4'-trihydroxy-2'-oxopentyl)-amino-4-oxopyrimidine => 7,8-Dihydroneopterin 3'-triphosphate. 7,8-Dihydroneopterin 3'-triphosphate + H2O <=> 2,5-Diamino-6-(5'-triphosphoryl-3',4'-trihydroxy-2'-oxopentyl)-amino-4-oxopyrimidine (R04639, EC 3.5.4.16). Catalysed by GTP cyclohydrolase IA: 110442568.
5) 7,8-Dihydroneopterin 3'-triphosphate => 6-Pyruvoyltetrahydropterin. 7,8-Dihydroneopterin 3'-triphosphate <=> 6-Pyruvoyltetrahydropterin + Triphosphate (R04286, EC 4.2.3.12). Catalysed by 6-pyruvoyltetrahydropterin/6-carboxytetrahydropterin synthase: 110460181.
6) 6-Pyruvoyltetrahydropterin => Tetrahydrobiopterin. Tetrahydrobiopterin + 2 NADP+ <=> 6-Pyruvoyltetrahydropterin + 2 NADPH + 2 H+ (R08208, EC 1.1.1.153). Catalysed by sepiapterin reductase: 110454024, 110454028, 110460545, 110464714, 110464720, 110464721, 110464725, 110464726, 110464727, 110464729, 110464730, 110464731, 110464732, 110464734.

Molybdenum cofactor biosynthesis, GTP => molybdenum cofactor (module M00880, complete in this genome)
1) GTP => (8S)-3',8-Cyclo-7,8-dihydroguanosine 5'-triphosphate. GTP + S-Adenosyl-L-methionine + Reduced acceptor <=> (8S)-3',8-Cyclo-7,8-dihydroguanosine 5'-triphosphate + 5'-Deoxyadenosine + L-Methionine + Acceptor (R09394, EC 4.1.99.22). Catalysed by GTP 3',8-cyclase / cyclic pyranopterin monophosphate synthase: 110466522.
2) (8S)-3',8-Cyclo-7,8-dihydroguanosine 5'-triphosphate => Precursor Z. (8S)-3',8-Cyclo-7,8-dihydroguanosine 5'-triphosphate + H2O <=> Precursor Z + Diphosphate (R11372, EC 4.6.1.17). Catalysed by GTP 3',8-cyclase / cyclic pyranopterin monophosphate synthase: 110466522.
3) Precursor Z => Molybdopterin. Precursor Z + 2 Thiocarboxy-[sulfur-carrier protein] <=> Molybdopterin + 2 Sulfur-carrier protein (R09395, EC 2.8.1.12). Catalysed by molybdopterin synthase catalytic subunit: 110454976.
4) Molybdopterin => Adenylated molybdopterin. ATP + Molybdopterin <=> Diphosphate + Adenylated molybdopterin (R09726, EC 2.7.7.75). Catalysed by gephyrin: 110458405.
5) Adenylated molybdopterin => Molybdoenzyme molybdenum cofactor. Adenylated molybdopterin + Molybdate <=> Molybdoenzyme molybdenum cofactor + AMP + H2O (R09735, EC 2.10.1.1). Catalysed by gephyrin: 110458405.

Tetrahydrofolate biosynthesis, GTP => THF (module M00126, partly present)
1) GTP => Formamidopyrimidine nucleoside triphosphate. Reaction R00428 (110442568), as in step 1 of module M00842.
2) Formamidopyrimidine nucleoside triphosphate => 2,5-Diaminopyrimidine nucleoside triphosphate. Reaction R05046 (110442568), as in step 2 of module M00842.
3) 2,5-Diaminopyrimidine nucleoside triphosphate => 2,5-Diamino-6-(5'-triphosphoryl-3',4'-trihydroxy-2'-oxopentyl)-amino-4-oxopyrimidine. Reaction R05048 (110442568), as in step 3 of module M00842.
4) 2,5-Diamino-6-(5'-triphosphoryl-3',4'-trihydroxy-2'-oxopentyl)-amino-4-oxopyrimidine => 7,8-Dihydroneopterin 3'-triphosphate. Reaction R04639 (110442568), as in step 4 of module M00842.
5) 7,8-Dihydroneopterin 3'-triphosphate => Dihydroneopterin phosphate. Reaction R04638. No gene is listed for this step.
6) Dihydroneopterin phosphate => 7,8-Dihydroneopterin. Reaction R04621. No gene is listed for this step.
- Alternative to steps 5-6: 7,8-Dihydroneopterin 3'-triphosphate => 7,8-Dihydroneopterin. 7,8-Dihydroneopterin 3'-triphosphate + 3 H2O <=> 7,8-Dihydroneopterin + 3 Orthophosphate (R04620, EC 3.1.3.1). Catalysed by alkaline phosphatase: 110445658, 110455269, 110464576, 110452429, 110460073, 110460394, 110461399, 110461401, 110448757, 110467118.
7) 7,8-Dihydroneopterin => 6-(Hydroxymethyl)-7,8-dihydropterin. Reaction R03504. No gene is listed for this step.
8) 6-(Hydroxymethyl)-7,8-dihydropterin => 6-Hydroxymethyl-7,8-dihydropterin diphosphate. Reaction R03503. No gene is listed for this step.
9) From the product of step 7: 6-(Hydroxymethyl)-7,8-dihydropterin => Dihydropteroate. Reaction R03066. No gene is listed for this step.
10) From the product of step 8: 6-Hydroxymethyl-7,8-dihydropterin diphosphate => Dihydropteroate. Reaction R03067. No gene is listed for this step.
11) Dihydropteroate => Dihydrofolate. ATP + Dihydropteroate + L-Glutamate <=> ADP + Orthophosphate + Dihydrofolate (R02237, EC 6.3.2.17). Catalysed by folylpolyglutamate synthase: 110451339.
12) Dihydrofolate <=> Tetrahydrofolate. Tetrahydrofolate + NAD+ <=> Dihydrofolate + NADH + H+ (R00936, EC 1.5.1.3). Catalysed by dihydrofolate reductase: 110466917, 110466922, 110447015. Alternatively: Tetrahydrofolate + NADP+ <=> Dihydrofolate + NADPH + H+ (R00939, EC 1.5.1.3). Catalysed by dihydrofolate reductase: 110466917, 110466922, 110447015.

Further reactions
- 7,8-Dihydroneopterin 3'-triphosphate => 6-Carboxy-5,6,7,8-tetrahydropterin. 7,8-Dihydroneopterin 3'-triphosphate + H2O <=> 6-Carboxy-5,6,7,8-tetrahydropterin + Acetaldehyde + Triphosphate (R09959, EC 4.1.2.50). Catalysed by 6-pyruvoyltetrahydropterin/6-carboxytetrahydropterin synthase: 110460181.
- Dihydrofolate <=> Folate. Dihydrofolate + NAD+ <=> Folate + NADH + H+ (R02235, EC 1.5.1.3). Catalysed by dihydrofolate reductase: 110466917, 110466922, 110447015.
- Folate => Tetrahydrofolate. Tetrahydrofolate + 2 NAD+ <=> Folate + 2 NADH + 2 H+ (R00937, EC 1.5.1.3). Catalysed by dihydrofolate reductase: 110466917, 110466922, 110447015.
- Tetrahydrofolate <=> THF-L-glutamate. ATP + Tetrahydrofolate + L-Glutamate <=> ADP + Orthophosphate + THF-L-glutamate (R00942, EC 6.3.2.17). Catalysed by folylpolyglutamate synthase: 110451339.
- Folate => Tetrahydrofolate. Tetrahydrofolate + 2 NADP+ <=> Folate + 2 NADPH + 2 H+ (R00940, EC 1.5.1.3). Catalysed by dihydrofolate reductase: 110466917, 110466922, 110447015.
- Dihydrofolate <=> Folate. Dihydrofolate + NADP+ <=> Folate + NADPH + H+ (R02236, EC 1.5.1.3). Catalysed by dihydrofolate reductase: 110466917, 110466922, 110447015.
- 6-Pyruvoyltetrahydropterin => 6-Lactoyl-5,6,7,8-tetrahydropterin. 6-Lactoyl-5,6,7,8-tetrahydropterin + NADP+ <=> 6-Pyruvoyltetrahydropterin + NADPH + H+ (R04285, EC 1.1.1.184). Catalysed by carbonyl reductase 1: 110449544, 110449545, 110449546, 110458931, 110466215, 110466238, 110466244, 110466251.
- 6-Lactoyl-5,6,7,8-tetrahydropterin => Tetrahydrobiopterin. Tetrahydrobiopterin + NADP+ <=> 6-Lactoyl-5,6,7,8-tetrahydropterin + NADPH + H+ (R01813, EC 1.1.1.153). Catalysed by sepiapterin reductase: 110454024, 110454028, 110460545, 110464714, 110464720, 110464721, 110464725, 110464726, 110464727, 110464729, 110464730, 110464731, 110464732, 110464734.
- Tetrahydrobiopterin => 4a-Hydroxytetrahydrobiopterin. L-Phenylalanine + Tetrahydrobiopterin + Oxygen <=> L-Tyrosine + 4a-Hydroxytetrahydrobiopterin (R07211, EC 1.14.16.1). Catalysed by phenylalanine-4-hydroxylase: 110459063.
- 4a-Hydroxytetrahydrobiopterin => Dihydrobiopterin. 4a-Hydroxytetrahydrobiopterin <=> Dihydrobiopterin + H2O (R04734, EC 4.2.1.96). Catalysed by 4a-hydroxytetrahydrobiopterin dehydratase: 110463752.
- Tetrahydrobiopterin => 4a-Hydroxytetrahydrobiopterin. L-Tyrosine + Tetrahydrobiopterin + Oxygen <=> 3,4-Dihydroxy-L-phenylalanine + 4a-Hydroxytetrahydrobiopterin (R07212, EC 1.14.16.2). Catalysed by tyrosine 3-monooxygenase: 110459086.
- Tetrahydrobiopterin => 4a-Hydroxytetrahydrobiopterin. L-Tryptophan + Tetrahydrobiopterin + Oxygen <=> 5-Hydroxy-L-tryptophan + 4a-Hydroxytetrahydrobiopterin (R07213, EC 1.14.16.4). Catalysed by tryptophan 5-monooxygenase: 110454322.
- 7,8-Dihydrobiopterin => Tetrahydrobiopterin. Tetrahydrobiopterin + NADP+ <=> 7,8-Dihydrobiopterin + NADPH + H+ (R11765, EC 1.5.1.3). Catalysed by dihydrofolate reductase: 110466917, 110466922, 110447015.
- Sepiapterin => 7,8-Dihydrobiopterin. 7,8-Dihydrobiopterin + NADP+ <=> Sepiapterin + NADPH + H+ (R02975, EC 1.1.1.153, 1.1.1.184). Catalysed by sepiapterin reductase: 110454024, 110454028, 110460545, 110464714, 110464720, 110464721, 110464725, 110464726, 110464727, 110464729, 110464730, 110464731, 110464732, 110464734; carbonyl reductase 1: 110449544, 110449545, 110449546, 110458931, 110466215, 110466238, 110466244, 110466251.
- 6-Pyruvoyltetrahydropterin => 6-(1'-Hydroxy-2'-oxopropyl)-tetrahydropterin. 6-(1'-Hydroxy-2'-oxopropyl)-tetrahydropterin + NADP+ <=> 6-Pyruvoyltetrahydropterin + NADPH + H+ (R11763, EC 1.1.1.153). Catalysed by sepiapterin reductase: 110454024, 110454028, 110460545, 110464714, 110464720, 110464721, 110464725, 110464726, 110464727, 110464729, 110464730, 110464731, 110464732, 110464734.
- Molybdoenzyme molybdenum cofactor => Thio-molybdenum cofactor. Molybdoenzyme molybdenum cofactor + L-Cysteine + Reduced acceptor + H+ <=> Thio-molybdenum cofactor + L-Alanine + H2O + Acceptor (R11583, EC 2.8.1.9). Catalysed by molybdenum cofactor sulfurtransferase: 110445086.
- THF-polyglutamate <=> THF-polyglutamate. ATP + THF-polyglutamate(n) + L-Glutamate <=> ADP + Orthophosphate + THF-polyglutamate(n+1) (R04241, EC 6.3.2.17). Catalysed by folylpolyglutamate synthase: 110451339.
- THF-polyglutamate => Tetrahydrofolate. THF-polyglutamate + (n-1) H2O <=> Tetrahydrofolate + (n-1) L-Glutamate (R04242, EC 3.4.19.9). Catalysed by gamma-glutamyl hydrolase: 110464678, 110442066.

Modules complete in this genome
- Tetrahydrobiopterin biosynthesis, GTP => BH4 (M00842)
- Molybdenum cofactor biosynthesis, GTP => molybdenum cofactor (M00880)
